Chorismate biosynthesis in Massilia eburnea

Class: Metabolic intermediate biosynthesis. Proteins placed by automatic annotation (unreviewed entries).

Sub-pathway: chorismate from D-erythrose 4-phosphate and phosphoenolpyruvate
Step 1 of 7: 3-deoxy-7-phosphoheptulonate synthase (EC 2.5.1.54). Genes: GM658_07345 (A0A6L6QFH3), aroG (GM658_23035, A0A6L6QME7)
  D-erythrose 4-phosphate + phosphoenolpyruvate + H2O = 7-phospho-2-dehydro-3-deoxy-D-arabino-heptonate + phosphate [RHEA:14717]
Step 2 of 7: 3-dehydroquinate synthase (EC 4.2.3.4); shikimate kinase (EC 2.7.1.71). Genes: aroB (GM658_03315, A0A6L6QBX3)
  7-phospho-2-dehydro-3-deoxy-D-arabino-heptonate = 3-dehydroquinate + phosphate [RHEA:21968]
  shikimate + ATP = 3-phosphoshikimate + ADP + H(+) [RHEA:13121]
Step 3 of 7: 3-dehydroquinate dehydratase (EC 4.2.1.10). Genes: aroQ (GM658_06780, A0A6L6QF65)
  3-dehydroquinate = 3-dehydroshikimate + H2O [RHEA:21096]
Step 4 of 7: shikimate dehydrogenase (NADP(+)) (EC 1.1.1.25). Genes: aroE (GM658_06820, A0A6L6QE25)
  shikimate + NADP(+) = 3-dehydroshikimate + NADPH + H(+) [RHEA:17737]
Step 6 of 7: 3-phosphoshikimate 1-carboxyvinyltransferase (EC 2.5.1.19). Genes: aroA (GM658_08425, A0A6L6QEK7)
  3-phosphoshikimate + phosphoenolpyruvate = 5-O-(1-carboxyvinyl)-3-phosphoshikimate + phosphate [RHEA:21256]
Step 7 of 7: chorismate synthase (EC 4.2.3.5). Genes: aroC (GM658_18515, A0A6L6QKZ6)
  5-O-(1-carboxyvinyl)-3-phosphoshikimate = chorismate + phosphate [RHEA:21020]
